Organism: Lysinibacter HNR, genome GCF_029760935.1 (Actinomycetota); 9 of 12 orthologous groups of one pathway present.

- MetL1, Aspartate kinase (COG0527; EC 2.7.2.4): FrondiHNR_RS11695 (WP_279352952.1, 425 aa)
- Asd, Aspartate-semialdehyde dehydrogenase (COG0136; EC 1.2.1.11): FrondiHNR_RS11690 (WP_279352951.1, 350 aa)
- DapA, 4-hydroxy-tetrahydrodipicolinate synthase (COG0329; EC 4.3.3.7): FrondiHNR_RS04940 (WP_279354138.1, 325 aa)
- DapB, 4-hydroxy-tetrahydrodipicolinate reductase (COG0289; EC 1.17.1.8): FrondiHNR_RS04915 (WP_279354133.1, 262 aa)
- DapD, Tetrahydrodipicolinate N-succinyltransferase (COG2171; EC 2.3.1.117): FrondiHNR_RS05505 (WP_279354240.1, 318 aa)
- AbgB, N-acetyldiaminopimelate deacetylase (COG1473; EC 3.5.1.47): FrondiHNR_RS00380 (WP_279353280.1, 417 aa), FrondiHNR_RS00510 (WP_279353304.1, 398 aa), FrondiHNR_RS08695 (WP_279354515.1, 385 aa), FrondiHNR_RS11020 (WP_279352818.1, 418 aa), FrondiHNR_RS11605 (WP_279352934.1, 423 aa)
- DapF, Diaminopimelate epimerase (COG0253; EC 5.1.1.7): FrondiHNR_RS05030 (WP_279354154.1, 292 aa)
- LysA, Diaminopimelate decarboxylase (COG0019; EC 4.1.1.20): FrondiHNR_RS09165 (WP_279352469.1, 451 aa)
- ARO8, 2-aminoadipate aminotransferase (COG1167; EC 2.6.1.39): FrondiHNR_RS13060 (WP_279353203.1, 425 aa)
Not found in this genome: LysX (COG0189), Lys2b (COG3320), Saccharopine reductase (COG1748)

Pathway or system: Lysine biosynthesis.
